Organism: Metarhizium acridum CQMa 102. Proteins placed by automatic annotation (unreviewed entries).

Sub-pathway: 2-hydroxy-3-oxobutyl phosphate from D-ribulose 5-phosphate
Step 1 of 1: 3,4-dihydroxy-2-butanone-4-phosphate synthase (EC 4.1.99.12). Genes: MAC_03453 (E9E0Q5)
  D-ribulose 5-phosphate = (2S)-2-hydroxy-3-oxobutyl phosphate + formate + H(+) [RHEA:18457]

Sub-pathway: riboflavin from 2-hydroxy-3-oxobutyl phosphate and 5-amino-6-(D-ribitylamino)uracil
Step 1 of 2: 6,7-dimethyl-8-ribityllumazine synthase (EC 2.5.1.78). Genes: MAC_04211 (E9E2W3)
  (2S)-2-hydroxy-3-oxobutyl phosphate + 5-amino-6-(D-ribitylamino)uracil = 6,7-dimethyl-8-(1-D-ribityl)lumazine + phosphate + 2 H2O + H(+) [RHEA:26152]

Pathway: riboflavin biosynthesis (cofactor biosynthesis) in Metarhizium acridum CQMa 102.
